Organism: Gynuella sunshinyii YC6258, genome GCF_000940805.1 (Gammaproteobacteria); 1 of 12 orthologous groups of one pathway present.

- TadD, Flp/Tad pilus assembly pilotin TadD, contains TPR repeats (COG5010): YC6258_RS02950 (WP_044615726.1, 395 aa), YC6258_RS27380 (WP_052830310.1, 602 aa), YC6258_RS27565 (WP_169748997.1, 694 aa)
Not found in this genome: CpaA (COG4960), CpaB (COG3745), CpaC (COG4964), CpaE (COG4963), CpaF (COG4962), Flp (COG3847), RcpB (COG6008), TadB (COG4965), TadC (COG2064), TadE (COG4961), TadF (COG6007)

Pathway or system: Flp/Tad pili.
